One subsystem of AGORA2 Lactobacillus animalis ERR2221125, a genome-scale metabolic model of Lactobacillus animalis ERR2221125, version 2.01: 7 reactions and 11 genes.
Reactions are grouped by the subsystem they have in other AGORA2 strains.

1. ATP synthase (four protons for one ATP), EC 3.6.3.14
   ADP [cytoplasm] + 4 H+ [extracellular] + phosphate [cytoplasm] → ATP [cytoplasm] + H2O [cytoplasm] + 3 H+ [cytoplasm]
   Genes: unknown gene and ERR2221125.contigs.RAST.CDS.347 and ERR2221125.contigs.RAST.CDS.345 and ERR2221125.contigs.RAST.CDS.344 and unknown gene and ERR2221125.contigs.RAST.CDS.348 and unknown gene and ERR2221125.contigs.RAST.CDS.346 and unknown gene

2. cytochrome oxidase bd (ubiquinol-8: 2 protons), EC 1.10.3.14
   2 H+ [cytoplasm] + 0.5 O2 [cytoplasm] + Ubiquinol-8 [cytoplasm] → H2O [cytoplasm] + 2 H+ [extracellular] + Ubiquinone-8 [cytoplasm]
   Genes: (ERR2221125.contigs.RAST.CDS.629 and ERR2221125.contigs.RAST.CDS.628) or (ERR2221125.contigs.RAST.CDS.631 and ERR2221125.contigs.RAST.CDS.630 and unknown genes

3. hydrogenase (ubiquinone-8: 2 protons), EC 1.12.99.6
   Hydrogen [cytoplasm] + 2 H+ [cytoplasm] + Ubiquinone-8 [cytoplasm] → 2 H+ [extracellular] + Ubiquinol-8 [cytoplasm]
   Genes: unknown genes and ERR2221125.contigs.RAST.CDS.628 and unknown genes

4. NADH dehydrogenase (ubiquinone-8 ), EC 1.6.5.3
   H+ + NADH + Ubiquinone-8 → NAD+ + Ubiquinol-8  (cytoplasm)
   Genes: ERR2221125.contigs.RAST.CDS.634 or ERR2221125.contigs.RAST.CDS.990

5. NADH dehydrogenase (demethylmenaquinone-8 & 0 protons), EC 1.6.5.3
   2-Demethylmenaquinone 8 + H+ + NADH → 2-Demethylmenaquinol 8 + NAD+  (cytoplasm)
   Genes: ERR2221125.contigs.RAST.CDS.634 or ERR2221125.contigs.RAST.CDS.990

6. cytochrome oxidase bd (menaquinol-8: 2 protons), EC 1.10.3.12
   2 H+ [cytoplasm] + Menaquinol 8 [cytoplasm] + 0.5 O2 [cytoplasm] → H2O [cytoplasm] + 2 H+ [extracellular] + Menaquinone 8 [cytoplasm]
   Genes: ERR2221125.contigs.RAST.CDS.628 or ERR2221125.contigs.RAST.CDS.629

7. NADH dehydrogenase (menaquinone-8 & 0 protons), EC 1.6.5.3
   H+ + Menaquinone 8 + NADH → Menaquinol 8 + NAD+  (cytoplasm)
   Genes: ERR2221125.contigs.RAST.CDS.990 or ERR2221125.contigs.RAST.CDS.634

Subsystem: Respiration